Organism: Sphaceloma murrayae. Proteins placed by automatic annotation (unreviewed entries).

Sub-pathway: XMP from IMP
Step 1 of 1: IMP dehydrogenase (EC 1.1.1.205). Genes: CAC42_2789 (A0A2K1R0N2)
  IMP + NAD(+) + H2O = XMP + NADH + H(+) [RHEA:11708]

Pathway: XMP biosynthesis via de novo pathway (purine metabolism) in Sphaceloma murrayae.
